Organism: Trichinella murrelli. Proteins placed by automatic annotation (unreviewed entries).

Sub-pathway: L-glutamate 5-semialdehyde from L-glutamate
Step 2 of 2: glutamate-5-semialdehyde dehydrogenase (EC 1.2.1.41); glutamate 5-kinase (EC 2.7.2.11). Genes: alh-13 (T05_6114, A0A0V0TPX4)
  L-glutamate 5-semialdehyde + phosphate + NADP(+) = L-glutamyl 5-phosphate + NADPH + H(+) [RHEA:19541]
  L-glutamate + ATP = L-glutamyl 5-phosphate + ADP [RHEA:14877]

Sub-pathway: L-glutamate 5-semialdehyde from L-ornithine
Step 1 of 1: ornithine aminotransferase (EC 2.6.1.13). Genes: Oat (T05_92, A0A0V0T676), C16A3.10 (T05_7228, A0A0V0T755), Oat (T05_2774, A0A0V0T7U8), Oat (T05_15170, A0A0V0TSY7)
  a 2-oxocarboxylate + L-ornithine = L-glutamate 5-semialdehyde + an L-alpha-amino acid [RHEA:13877]

Not placed at a step:
Other members. Genes: PROC1 (T05_7409, A0A0V0TSC0)

Pathway: L-proline biosynthesis (amino-acid biosynthesis) in Trichinella murrelli.
